LPS core biosynthesis in Micromonospora carbonacea

Class: Bacterial outer membrane biogenesis. Proteins placed by automatic annotation (unreviewed entries).

Member: D-glycero-beta-D-manno-heptose 1-phosphate adenylyltransferase (EC 2.7.7.70). Genes: GA0070563_106378 (A0A1C4YRL4)
  D-glycero-beta-D-manno-heptose 1-phosphate + ATP + H(+) = ADP-D-glycero-beta-D-manno-heptose + diphosphate [RHEA:27465]
